Fatty acid biosynthesis in Yersinia canariae
Subsystem of 2607663.3 (emmamglass/ProbioticsAndWomensHealth), a genome-scale metabolic model of Yersinia canariae. It holds 40 reactions and 28 genes.
The model file names no subsystems; reactions are grouped by the subsystem or pathway that their identifiers have in BiGG, VMH, KEGG or MetaCyc, so a group may be only a fragment of its pathway.
The model names genes by KEGG entries, such as yca:F0T03_07510. These are probably homologs, not this organism's own genes.

- H2CO3 + ATP + Acetyl-CoA => Malonyl-CoA + ADP + Phosphate + H+ in the cytosol. ACCOACr (EC 6.4.1.2), encoded by yca:F0T03_07510 or yca:F0T03_19675 or yca:F0T03_19670 or yca:F0T03_16960.
- H+ + Malonyl-CoA + ACP <=> CoA + Malonyl-acyl-carrierprotein- in the cytosol. FabD (EC 2.3.1.39, 2.3.1.85, 2.3.1.86), encoded by yca:F0T03_09020.
- Butyryl-ACP + Malonyl-acyl-carrierprotein- <=> 3-Oxohexanoyl-[acp] + ACP + CO2 in the cytosol. 3-oxo-hexanoyl-[acyl-carrier protein] synthase (EC 2.3.1.179, 2.3.1.180, 2.3.1.41), encoded by yca:F0T03_04535 or yca:F0T03_08695 or yca:F0T03_07390 or yca:F0T03_09035.
- NADP + D-3-Hydroxyhexanoyl-[acp] <=> NADPH + 3-Oxohexanoyl-[acp] in the cytosol. 3-Hydroxyhexanoyl-[Acyl-Carrier Protein] Reductase (EC 1.1.1.100, 2.3.1.85, 2.3.1.86), encoded by yca:F0T03_10705 or sgn:SGRA_2894 or lys:LBYS11_11655 or fau:Fraau_0088 or rue:DT065_15410 or yca:F0T03_04550 or yca:F0T03_13495 or bli:BL01969 or yro:CH64_932 or asac:ATHSA_1478.
- Myristoyl-ACP + Malonyl-acyl-carrierprotein- <=> 3-oxohexadecanoyl-acp + CO2 + ACP in the cytosol. 3-oxoacyl-[acyl-carrier-protein] synthase (EC 2.3.1.179, 2.3.1.180, 2.3.1.41), encoded by yca:F0T03_04535 or yca:F0T03_08695 or yca:F0T03_07390 or yca:F0T03_09035.
- NADP + 2 H+ + R-3-hydroxypalmitoyl-acyl-carrierprotein- <=> NADPH + 3-oxohexadecanoyl-acp in the cytosol. (3R)-3-Hydroxypalmitoyl-[acyl-carrier-protein]:NADP+ oxidoreductase (EC 1.1.1.100, 2.3.1.85, 2.3.1.86), encoded by yca:F0T03_10705 or sgn:SGRA_2894 or lys:LBYS11_11655 or fau:Fraau_0088 or rue:DT065_15410 or yca:F0T03_04550 or yca:F0T03_13495 or bli:BL01969 or yro:CH64_932 or asac:ATHSA_1478.
- Octanoyl-ACP + Malonyl-acyl-carrierprotein- <=> 3-oxodecanoyl-acp + CO2 + ACP in the cytosol. 3-oxo-decanoyl-[acyl-carrier protein] synthase (EC 2.3.1.179, 2.3.1.180, 2.3.1.41), encoded by yca:F0T03_04535 or yca:F0T03_08695 or yca:F0T03_07390 or yca:F0T03_09035.
- NADP + (R)-3-Hydroxydecanoyl-[acyl-carrier protein] <=> NADPH + H+ + 3-oxodecanoyl-acp in the cytosol. (3R)-3-Hydroxydecanoyl-[acyl-carrier-protein]:NADP+ oxidoreductase (EC 1.1.1.100, 2.3.1.85, 2.3.1.86), encoded by yca:F0T03_10705 or sgn:SGRA_2894 or lys:LBYS11_11655 or fau:Fraau_0088 or rue:DT065_15410 or yca:F0T03_04550 or yca:F0T03_13495 or bli:BL01969 or yro:CH64_932 or asac:ATHSA_1478.
- Dodecanoyl-ACP + Malonyl-acyl-carrierprotein- <=> 3-oxotetradecanoyl-acp + CO2 + ACP in the cytosol. Beta-Ketoacyl-Acp Synthetase (EC 2.3.1.179, 2.3.1.180, 2.3.1.41), encoded by yca:F0T03_04535 or yca:F0T03_08695 or yca:F0T03_07390 or yca:F0T03_09035.
- NADP + HMA <=> NADPH + 3-oxotetradecanoyl-acp in the cytosol. 3-Oxo-Meristoyl-[Acyl-Carrier Protein] Reductase (EC 1.1.1.100, 2.3.1.85, 2.3.1.86), encoded by yca:F0T03_10705 or sgn:SGRA_2894 or lys:LBYS11_11655 or fau:Fraau_0088 or rue:DT065_15410 or yca:F0T03_04550 or yca:F0T03_13495 or bli:BL01969 or yro:CH64_932 or asac:ATHSA_1478.
- Hexanoyl-ACP + H+ + Malonyl-acyl-carrierprotein- <=> 3-oxooctanoyl-acp + CO2 + ACP in the cytosol. 3-oxo-octanoyl-[acyl-carrier protein] synthase (EC 2.3.1.179, 2.3.1.180, 2.3.1.41), encoded by yca:F0T03_04535 or yca:F0T03_08695 or yca:F0T03_07390 or yca:F0T03_09035.
- NADP + (R)-3-Hydroxyoctanoyl-[acyl-carrier protein] <=> NADPH + H+ + 3-oxooctanoyl-acp in the cytosol. (3R)-3-Hydroxyoctanoyl-[acyl-carrier-protein]:NADP+ oxidoreductase (EC 1.1.1.100, 2.3.1.85, 2.3.1.86), encoded by yca:F0T03_10705 or sgn:SGRA_2894 or lys:LBYS11_11655 or fau:Fraau_0088 or rue:DT065_15410 or yca:F0T03_04550 or yca:F0T03_13495 or bli:BL01969 or yro:CH64_932 or asac:ATHSA_1478.
- Acetyl-ACP + Malonyl-acyl-carrierprotein- <=> Acetoacetyl-ACP + CO2 + ACP in the cytosol. Acetoacetyl-[Acyl-Carrier Protein] Synthase (EC 2.3.1.179, 2.3.1.180, 2.3.1.41), encoded by yca:F0T03_04535 or yca:F0T03_08695 or yca:F0T03_07390 or yca:F0T03_09035.
- NADP + (R)-3-Hydroxybutanoyl-[acyl-carrier protein] <=> NADPH + Acetoacetyl-ACP in the cytosol. (3R)-3-Hydroxybutanoyl-[acyl-carrier protein]:NADP+ oxidoreductase (EC 1.1.1.100, 2.3.1.85, 2.3.1.86), encoded by yca:F0T03_10705 or sgn:SGRA_2894 or lys:LBYS11_11655 or fau:Fraau_0088 or rue:DT065_15410 or yca:F0T03_04550 or yca:F0T03_13495 or bli:BL01969 or yro:CH64_932 or asac:ATHSA_1478.
- Decanoyl-ACP + Malonyl-acyl-carrierprotein- <=> 3-oxododecanoyl-acp + CO2 + ACP in the cytosol. 3-oxo-dodecanoyl-[acyl-carrier protein] synthase (EC 2.3.1.179, 2.3.1.180, 2.3.1.41), encoded by yca:F0T03_04535 or yca:F0T03_08695 or yca:F0T03_07390 or yca:F0T03_09035.
- NADP + D-3-Hydroxydodecanoyl-[acp] <=> NADPH + 3-oxododecanoyl-acp in the cytosol. 3-Oxo-Dodecanoyl-[Acyl-Carrier Protein] Reductase (EC 1.1.1.100, 2.3.1.85, 2.3.1.86), encoded by yca:F0T03_10705 or sgn:SGRA_2894 or lys:LBYS11_11655 or fau:Fraau_0088 or rue:DT065_15410 or yca:F0T03_04550 or yca:F0T03_13495 or bli:BL01969 or yro:CH64_932 or asac:ATHSA_1478.
- hexadecanoyl-acp + H+ + Malonyl-acyl-carrierprotein- <=> 3-Oxostearoyl-[acp] + CO2 + ACP in the cytosol. 3-Oxoacyl-[Acyl-Carrier-Protein] Synthase Homolog (EC 2.3.1.-, 2.3.1.179, 2.3.1.41), encoded by yca:F0T03_04535 or yca:F0T03_08695 or yca:F0T03_07390 or yca:F0T03_09035.
- (R)-3-Hydroxyoctanoyl-[acyl-carrier protein] <=> (2E)-Octenoyl-[acp] + H2O in the cytosol. Fatty-Acid Synthase (EC 2.3.1.85, 2.3.1.86, 4.2.1.58), encoded by yen:YE1578 or yca:F0T03_16985.
- NAD + Octanoyl-ACP <=> NADH + H+ + (2E)-Octenoyl-[acp] in the cytosol. Trans Oct-2-Enoyl-[Acp] Reductase (EC 1.3.1.9, 2.3.1.86), encoded by yca:F0T03_21690 or stk:STP_0206 or hde:HDEF_2100.
- NADPH + H+ + (2E)-Octenoyl-[acp] <=> NADP + Octanoyl-ACP in the cytosol. Enoyl-[Acyl-Carrier-Protein] Reductase (Nadph) (N-C8:0) (EC 1.3.1.10, 1.3.1.39, 2.3.1.85), encoded by hde:HDEF_2100.
- D-3-Hydroxyhexanoyl-[acp] <=> (2E)-Hexenoyl-[acp] + H2O in the cytosol. Fatty-Acid Synthase (EC 2.3.1.85, 2.3.1.86, 4.2.1.58), encoded by yen:YE1578 or yca:F0T03_16985.
- NAD + Hexanoyl-ACP <=> NADH + H+ + (2E)-Hexenoyl-[acp] in the cytosol. Trans Hex-2-Enoyl-[Acp]-Reductase (EC 1.3.1.9, 2.3.1.86), encoded by yca:F0T03_21690 or stk:STP_0206 or hde:HDEF_2100.
- NADPH + H+ + (2E)-Hexenoyl-[acp] <=> NADP + Hexanoyl-ACP in the cytosol. Enoyl-[Acyl-Carrier-Protein] Reductase (Nadph) (N-C6:0) (EC 1.3.1.10, 1.3.1.39, 2.3.1.85), encoded by hde:HDEF_2100.
- (R)-3-Hydroxydecanoyl-[acyl-carrier protein] <=> H2O + H+ + (2E)-Decenoyl-[acp] in the cytosol. Fatty-Acid Synthase (EC 2.3.1.85, 2.3.1.86, 4.2.1.58), encoded by yen:YE1578 or yca:F0T03_16985.
- (2E)-Decenoyl-[acp] <=> cis-3-Decenoyl-[acyl-carrier protein] in the cytosol. decenoyl-[acyl-carrier-protein] delta2-trans-delta3-cis-isomerase (EC 5.3.3.14), encoded by yen:YE1578.
- NAD + Decanoyl-ACP <=> NADH + 2 H+ + (2E)-Decenoyl-[acp] in the cytosol. 2enoyl-acp reductase (c10:0) (EC 1.3.1.9, 2.3.1.86), encoded by yca:F0T03_21690 or stk:STP_0206 or hde:HDEF_2100.
- NADPH + 2 H+ + (2E)-Decenoyl-[acp] <=> NADP + Decanoyl-ACP in the cytosol. Enoyl-[Acyl-Carrier-Protein] Reductase (Nadph) (N-C10:0) (EC 1.3.1.10, 2.3.1.85), encoded by hde:HDEF_2100.
- (R)-3-Hydroxybutanoyl-[acyl-carrier protein] <=> But-2-enoyl-[acyl-carrier protein] + H2O in the cytosol. Crotonoyl-[Acyl-Carrier-Protein] Hydratase (EC 4.2.1.58), encoded by yen:YE1578 or yca:F0T03_16985.
- NAD + Butyryl-ACP <=> NADH + 2 H+ + But-2-enoyl-[acyl-carrier protein] in the cytosol. 2enoyl-acp reductase (c4:0) (EC 1.3.1.9, 2.3.1.86), encoded by yca:F0T03_21690 or stk:STP_0206 or hde:HDEF_2100.
- NADPH + 2 H+ + But-2-enoyl-[acyl-carrier protein] <=> NADP + Butyryl-ACP in the cytosol. Enoyl-[Acyl-Carrier-Protein] Reductase (Nadph) (N-C4:0) (EC 1.3.1.10), encoded by hde:HDEF_2100.
- D-3-Hydroxydodecanoyl-[acp] <=> (2E)-Dodecenoyl-[acp] + H2O in the cytosol. Fatty-Acid Synthase (EC 2.3.1.85, 2.3.1.86, 4.2.1.58), encoded by yen:YE1578 or yca:F0T03_16985.
- NAD + Dodecanoyl-ACP <=> NADH + 2 H+ + (2E)-Dodecenoyl-[acp] in the cytosol. Trans Dodec-2-Enoyl-[Acp] Reductase (EC 1.3.1.9, 2.3.1.86), encoded by yca:F0T03_21690 or stk:STP_0206 or hde:HDEF_2100.
- NADPH + 2 H+ + (2E)-Dodecenoyl-[acp] <=> NADP + Dodecanoyl-ACP in the cytosol. Enoyl-[Acyl-Carrier-Protein] Reductase (Nadph) (N-C12:0) (EC 1.3.1.10, 1.3.1.39, 2.3.1.85), encoded by hde:HDEF_2100.
- HMA <=> (2E)-Tetradecenoyl-[acp] + H2O in the cytosol. Fatty-Acid Synthase (EC 2.3.1.85, 2.3.1.86, 4.2.1.59), encoded by yen:YE1578 or yca:F0T03_16985.
- NAD + Myristoyl-ACP <=> NADH + 2 H+ + (2E)-Tetradecenoyl-[acp] in the cytosol. C-acyltransferase(decarboxylating, oxoacyl- and enoyl-reducing) (EC 1.3.1.9, 2.3.1.86), encoded by yca:F0T03_21690 or stk:STP_0206 or hde:HDEF_2100.
- NADP + Myristoyl-ACP <=> NADPH + 2 H+ + (2E)-Tetradecenoyl-[acp] in the cytosol. C-acyltransferase(decarboxylating, oxoacyl- and enoyl-reducing and (EC 1.3.1.10, 2.3.1.85), encoded by hde:HDEF_2100.
- R-3-hydroxypalmitoyl-acyl-carrierprotein- + 2 H+ <=> (2E)-Hexadecenoyl-[acp] + H2O in the cytosol. Fatty-Acid Synthase (EC 2.3.1.85, 2.3.1.86, 4.2.1.61), encoded by yen:YE1578 or yca:F0T03_16985.
- NAD + hexadecanoyl-acp <=> NADH + H+ + (2E)-Hexadecenoyl-[acp] in the cytosol. 2enoyl-acp reductase (c16:0) (EC 1.3.1.9, 2.3.1.86), encoded by yca:F0T03_21690 or stk:STP_0206 or hde:HDEF_2100.
- NADPH + H+ + (2E)-Hexadecenoyl-[acp] <=> NADP + hexadecanoyl-acp in the cytosol. Hexadecanoyl-[Acyl-Carrier Protein:Malonyl-Coa (EC 1.3.1.10, 2.3.1.85), encoded by hde:HDEF_2100.
- Palmitate + ATP + CoA => PPi + AMP + H+ + Palmitoyl-CoA in the cytosol. Acyl-Coenzyme A Ligase (EC 6.2.1.3), encoded by yca:F0T03_03880 or bgm:CAL15_20670 or yca:F0T03_11680 or atm:ANT_28660.

Genes: yca:F0T03_04535, yca:F0T03_08695, yca:F0T03_07390, yca:F0T03_09035, yca:F0T03_07510, yca:F0T03_19675, yca:F0T03_19670, yca:F0T03_16960, yen:YE1578, yca:F0T03_16985, yca:F0T03_10705, sgn:SGRA_2894, lys:LBYS11_11655, fau:Fraau_0088, rue:DT065_15410, yca:F0T03_04550, yca:F0T03_13495, bli:BL01969, yro:CH64_932, asac:ATHSA_1478, yca:F0T03_21690, stk:STP_0206, hde:HDEF_2100, yca:F0T03_09020, yca:F0T03_03880, bgm:CAL15_20670, yca:F0T03_11680, atm:ANT_28660